Predicted complex ATP11B-B3GNT4-CACNA1H-CCDC167 and others
Organism: Homo sapiens
Complex Portal accession: CPX-18924

Components:
1. CACNA1H (Voltage-dependent T-type calcium channel subunit alpha-1H, UniProt O95180)
2. B3GNT4 (N-acetyllactosaminide beta-1,3-N-acetylglucosaminyltransferase 4, UniProt Q9C0J1)
3. TTYH1 (Protein tweety homolog 1, UniProt Q9H313)
4. DNAJC4 (DnaJ homolog subfamily C member 4, UniProt Q9NNZ3)
5. CCDC167 (Coiled-coil domain-containing protein 167, UniProt Q9P0B6)
6. ATP11B (Phospholipid-transporting ATPase IF, UniProt Q9Y2G3)

hu.MAP: huMAP3_06964.1
Evidence: machine learning method evidence used in automatic assertion (ECO:0008004)